Subunit: GRB2
Organism: Homo sapiens

Predicted complexes listed under this subunit:
1. RAP1GDS1, GRB2 [hu.MAP]
2. RAP1GDS1, GRB2, SAMD9, OSBPL2 [hu.MAP]
3. C16orf96, GRB2, SOS2, GAREM2, GAREM1 [hu.MAP3]
4. GRB2, INPP5D, SH3KBP1, ARAP1 [CFinder, Compleat]
5. NOTCH1, GRB2, NOTCH2, FARSA [Compleat, NetworkBlast]
6. C16orf96, SHC1, GRB2, SOS2, GAREM2, GLS2, ERRFI1 [hu.MAP3]
7. ARHGEF35, C16orf96, GRB2, SOS2, ARHGEF5, GLS2, ERRFI1 [hu.MAP3]
8. ARHGEF35, C16orf96, GRB2, SOS2, ARHGEF5, GAREM2, GLS2 [hu.MAP3]
9. ARHGEF35, C16orf96, SHC1, GRB2, SOS2, ARHGEF5, GAREM2, GLS2 [hu.MAP3]
10. GRB2, SOS1, SOS2, CBLB, GAREM2, SPATA2L, SNX18, GLS2, ERRFI1, SPATA2 [hu.MAP2]
11. ARHGEF35, C16orf96, NKX2-5, GRB2, SOS2, ARHGEF5, CBLB, GAREM2, GLS2, ERRFI1 [hu.MAP3]
12. C16orf96, NKX2-5, GRB2, GAREM2, SPATA2L, THEMIS, OR6Q1, GAREM1, CYLD, GLS2, SPATA2 [hu.MAP3]
13. ARHGEF35, C16orf96, SHC1, GRB2, SOS2, ARHGEF5, GAREM2, OR6Q1, RFFL, GAREM1, GLS2, ERRFI1 [hu.MAP3]
14. LAT, CD5, LCK, FYN, LYN, PTPRC, CD79A, CD19, VAV1, PLCG2, CD247, PTPN6, CD79B, ZAP70, SYK, JAK3, GRB2, LCP2, PTK2B [CFinder, Compleat]
15. ARHGEF35, C16orf96, PIK3C2B, PTPRE, SHC1, GRB2, SOS1, SOS2, ARHGEF5, GAREM2, SPATA2L, THEMIS, OR6Q1, ASAP3, GAREM1, CYLD, GLS2, ERRFI1, ASAP1, SPATA2 [hu.MAP3]
16. ARHGEF35, C16orf96, PIK3C2B, PTPRE, SHC1, NKX2-5, GRB2, SOS1, SOS2, ARHGEF5, GAREM2, SPATA2L, THEMIS, OR6Q1, GAREM1, CYLD, GLS2, ERRFI1, ASAP1, ALK, SPATA2 [hu.MAP3]